# Chromatin organisation > post-translational histone modification > histone deacetylation > HD1 histone deacetylase family > class-I histone deacetylase activities > histone deacetylase (HDA8)

Organism: Cucumis sativus L.
Source: MapMan bin assignment (PLAZA 5.0)

Genes assigned to this bin (6):
CsaV3_1G001190, CsaV3_1G015200, CsaV3_6G009890, CsaV3_6G014830, CsaV3_7G002280, CsaV3_UNG232240

Identifier: 12.3.2.1.1.3
Parent bin: Chromatin organisation > post-translational histone modification > histone deacetylation > HD1 histone deacetylase family > class-I histone deacetylase activities
